ecModel (Yeast-Species-GEMs, ec_Zygosaccharomyces_rouxii_GEM): Reactions with no subsystem (part 6 of 17)
Organism: Zygosaccharomyces rouxii
3297 reactions and 568 genes.

reaction | equation | compartment | EC | gene rule | PMID
r_3662: H2O transport, cytoplasm-Golgi membrane | H2O [cytoplasm] => H2O [Golgi membrane] | several | - | - | -
r_3663: phosphate transport, cytoplasm-Golgi membrane | phosphate [cytoplasm] => phosphate [Golgi membrane] | several | - | - | -
r_3664: H+ transport, cytoplasm-Golgi membrane | H+ [cytoplasm] => H+ [Golgi membrane] | several | - | - | -
r_3665: carbon dioxide transport, cytoplasm-Golgi membrane | CO2 [cytoplasm] => CO2 [Golgi membrane] | several | - | - | -
r_3666: ATP transport, cytoplasm-Golgi membrane | ATP [cytoplasm] => ATP [Golgi membrane] | several | - | - | -
r_3667: ADP transport, cytoplasm-Golgi membrane | ADP [cytoplasm] => ADP [Golgi membrane] | several | - | - | -
r_3668: H2O transport, cytoplasm-mitochondrial membrane | H2O [cytoplasm] => H2O [mitochondrial membrane] | several | - | - | -
r_3669: carbon dioxide transport, cytoplasm-mitochondrial membrane | CO2 [cytoplasm] => CO2 [mitochondrial membrane] | several | - | - | -
r_3680: coenzyme A transport, mitochondrial membrane-cytoplasm | CoA [mitochondrial membrane] => CoA [cytoplasm] | several | - | C5DQN9_ZYGRC | -
r_3940: phosphate transport, ER-ER membrane | phosphate [endoplasmic reticulum] => phosphate [endoplasmic reticulum membrane] | several | - | - | -
r_3957: H+ transport, mitochondrion-mitochondrial membrane | H+ [mitochondrion] => H+ [mitochondrial membrane] | several | - | - | -
r_3959: CMP transport, mitochondrion-mitochondrial membrane | CMP [mitochondrion] => CMP [mitochondrial membrane] | several | - | C5DP06_ZYGRC | -
r_3961: phosphate transport, mitochondrion-mitochondrial membrane | phosphate [mitochondrion] => phosphate [mitochondrial membrane] | several | - | C5DWQ3_ZYGRC or C5DQI1_ZYGRC or C5DUN5_ZYGRC | -
r_3962: diphosphate transport, mitochondrion-mitochondrial membrane | diphosphate [mitochondrion] => diphosphate [mitochondrial membrane] | several | - | - | -
r_4046: non-growth associated maintenance reaction | ATP + H2O => ADP + H+ + phosphate | cytoplasm | - | - | -
r_4076: phytosphingosine [endoplasmic reticulum] SLIME rxn | phytosphingosine [endoplasmic reticulum] => 0.317513 long-chain base backbone [endoplasmic reticulum] + 0.284483 C18:0 chain [cytoplasm] | several | - | - | -
r_4055: long-chain base transport | long-chain base backbone [endoplasmic reticulum] => long-chain base backbone [cytoplasm] | several | - | - | -
r_4077: phytosphingosine 1-phosphate [endoplasmic reticulum] SLIME rxn | phytosphingosine 1-phosphate [endoplasmic reticulum] => 0.397493 long-chain base phosphate backbone [endoplasmic reticulum] + 0.284483 C18:0 chain [cytoplasm] | several | - | - | -
r_4056: long-chain base phosphate transport | long-chain base phosphate backbone [endoplasmic reticulum] => long-chain base phosphate backbone [cytoplasm] | several | - | - | -
r_4078: sphinganine [endoplasmic reticulum] SLIME rxn | sphinganine [endoplasmic reticulum] => 0.302521 long-chain base backbone [endoplasmic reticulum] + 0.284483 C18:0 chain [cytoplasm] | several | - | - | -
r_4079: sphinganine 1-phosphate [endoplasmic reticulum] SLIME rxn | sphinganine 1-phosphate [endoplasmic reticulum] => 0.380485 long-chain base phosphate backbone [endoplasmic reticulum] + 0.284483 C18:0 chain [cytoplasm] | several | - | - | -
r_4098: phosphatidylglycerol (1-16:0, 2-16:1) [mitochondrial membrane] SLIME rxn | phosphatidylglycerol (1-16:0, 2-16:1) [mitochondrial membrane] => 0.720965 phosphatidylglycerol backbone [mitochondrial membrane] + 0.256429 C16:0 chain [cytoplasm] + 0.254413 C16:1 chain [cytoplasm] | several | - | - | -
r_4060: phosphatidylglycerol transport | phosphatidylglycerol backbone [mitochondrial membrane] => phosphatidylglycerol backbone [cytoplasm] | several | - | - | -
r_4099: phosphatidylglycerol (1-16:1, 2-16:1) [mitochondrial membrane] SLIME rxn | phosphatidylglycerol (1-16:1, 2-16:1) [mitochondrial membrane] => 0.71895 phosphatidylglycerol backbone [mitochondrial membrane] + 0.508826 C16:1 chain [cytoplasm] | several | - | - | -
r_4100: phosphatidylglycerol (1-18:0, 2-16:1) [mitochondrial membrane] SLIME rxn | phosphatidylglycerol (1-18:0, 2-16:1) [mitochondrial membrane] => 0.749019 phosphatidylglycerol backbone [mitochondrial membrane] + 0.254413 C16:1 chain [cytoplasm] + 0.284483 C18:0 chain [cytoplasm] | several | - | - | -
r_4101: phosphatidylglycerol (1-18:1, 2-16:1) [mitochondrial membrane] SLIME rxn | phosphatidylglycerol (1-18:1, 2-16:1) [mitochondrial membrane] => 0.747003 phosphatidylglycerol backbone [mitochondrial membrane] + 0.254413 C16:1 chain [cytoplasm] + 0.282467 C18:1 chain [cytoplasm] | several | - | - | -
r_4102: phosphatidylglycerol (1-16:0, 2-18:1) [mitochondrial membrane] SLIME rxn | phosphatidylglycerol (1-16:0, 2-18:1) [mitochondrial membrane] => 0.749019 phosphatidylglycerol backbone [mitochondrial membrane] + 0.256429 C16:0 chain [cytoplasm] + 0.282467 C18:1 chain [cytoplasm] | several | - | - | -
r_4103: phosphatidylglycerol (1-16:1, 2-18:1) [mitochondrial membrane] SLIME rxn | phosphatidylglycerol (1-16:1, 2-18:1) [mitochondrial membrane] => 0.747003 phosphatidylglycerol backbone [mitochondrial membrane] + 0.254413 C16:1 chain [cytoplasm] + 0.282467 C18:1 chain [cytoplasm] | several | - | - | -
r_4104: cardiolipin (1-16:0, 2-16:1, 3-16:0, 4-16:1) [mitochondrial membrane] SLIME rxn | cardiolipin (1-16:0, 2-16:1, 3-16:0, 4-16:1) [mitochondrial membrane] => 1.35185 cardiolipin backbone [mitochondrial membrane] + 0.512858 C16:0 chain [cytoplasm] + 0.508826 C16:1 chain [cytoplasm] | several | - | - | -
r_4061: cardiolipin transport | cardiolipin backbone [mitochondrial membrane] => cardiolipin backbone [cytoplasm] | several | - | - | -
r_4105: cardiolipin (1-16:0, 2-16:1, 3-16:1, 4-16:1) [mitochondrial membrane] SLIME rxn | cardiolipin (1-16:0, 2-16:1, 3-16:1, 4-16:1) [mitochondrial membrane] => 1.34782 cardiolipin backbone [mitochondrial membrane] + 0.256429 C16:0 chain [cytoplasm] + 0.763239 C16:1 chain [cytoplasm] | several | - | - | -
r_4106: cardiolipin (1-16:0, 2-16:1, 3-18:0, 4-16:1) [mitochondrial membrane] SLIME rxn | cardiolipin (1-16:0, 2-16:1, 3-18:0, 4-16:1) [mitochondrial membrane] => 1.37991 cardiolipin backbone [mitochondrial membrane] + 0.256429 C16:0 chain [cytoplasm] + 0.508826 C16:1 chain [cytoplasm] + 0.284483 C18:0 chain [cytoplasm] | several | - | - | -
r_4107: cardiolipin (1-16:0, 2-16:1, 3-18:1, 4-16:1) [mitochondrial membrane] SLIME rxn | cardiolipin (1-16:0, 2-16:1, 3-18:1, 4-16:1) [mitochondrial membrane] => 1.37587 cardiolipin backbone [mitochondrial membrane] + 0.256429 C16:0 chain [cytoplasm] + 0.508826 C16:1 chain [cytoplasm] + 0.282467 C18:1 chain [cytoplasm] | several | - | - | -
r_4108: cardiolipin (1-16:0, 2-16:1, 3-16:0, 4-18:1) [mitochondrial membrane] SLIME rxn | cardiolipin (1-16:0, 2-16:1, 3-16:0, 4-18:1) [mitochondrial membrane] => 1.37991 cardiolipin backbone [mitochondrial membrane] + 0.512858 C16:0 chain [cytoplasm] + 0.254413 C16:1 chain [cytoplasm] + 0.282467 C18:1 chain [cytoplasm] | several | - | - | -
r_4109: cardiolipin (1-16:0, 2-16:1, 3-16:1, 4-18:1) [mitochondrial membrane] SLIME rxn | cardiolipin (1-16:0, 2-16:1, 3-16:1, 4-18:1) [mitochondrial membrane] => 1.37587 cardiolipin backbone [mitochondrial membrane] + 0.256429 C16:0 chain [cytoplasm] + 0.508826 C16:1 chain [cytoplasm] + 0.282467 C18:1 chain [cytoplasm] | several | - | - | -
r_4110: cardiolipin (1-16:1, 2-16:1, 3-16:0, 4-16:1) [mitochondrial membrane] SLIME rxn | cardiolipin (1-16:1, 2-16:1, 3-16:0, 4-16:1) [mitochondrial membrane] => 1.34984 cardiolipin backbone [mitochondrial membrane] + 0.256429 C16:0 chain [cytoplasm] + 0.763239 C16:1 chain [cytoplasm] | several | - | - | -
r_4111: cardiolipin (1-16:1, 2-16:1, 3-16:1, 4-16:1) [mitochondrial membrane] SLIME rxn | cardiolipin (1-16:1, 2-16:1, 3-16:1, 4-16:1) [mitochondrial membrane] => 1.3458 cardiolipin backbone [mitochondrial membrane] + 1.01765 C16:1 chain [cytoplasm] | several | - | - | -
r_4112: cardiolipin (1-16:1, 2-16:1, 3-18:0, 4-16:1) [mitochondrial membrane] SLIME rxn | cardiolipin (1-16:1, 2-16:1, 3-18:0, 4-16:1) [mitochondrial membrane] => 1.37789 cardiolipin backbone [mitochondrial membrane] + 0.763239 C16:1 chain [cytoplasm] + 0.284483 C18:0 chain [cytoplasm] | several | - | - | -
r_4113: cardiolipin (1-16:1, 2-16:1, 3-18:1, 4-16:1) [mitochondrial membrane] SLIME rxn | cardiolipin (1-16:1, 2-16:1, 3-18:1, 4-16:1) [mitochondrial membrane] => 1.37386 cardiolipin backbone [mitochondrial membrane] + 0.763239 C16:1 chain [cytoplasm] + 0.282467 C18:1 chain [cytoplasm] | several | - | - | -
r_4114: cardiolipin (1-16:1, 2-16:1, 3-16:0, 4-18:1) [mitochondrial membrane] SLIME rxn | cardiolipin (1-16:1, 2-16:1, 3-16:0, 4-18:1) [mitochondrial membrane] => 1.37789 cardiolipin backbone [mitochondrial membrane] + 0.256429 C16:0 chain [cytoplasm] + 0.508826 C16:1 chain [cytoplasm] + 0.282467 C18:1 chain [cytoplasm] | several | - | - | -
r_4115: cardiolipin (1-16:1, 2-16:1, 3-16:1, 4-18:1) [mitochondrial membrane] SLIME rxn | cardiolipin (1-16:1, 2-16:1, 3-16:1, 4-18:1) [mitochondrial membrane] => 1.37386 cardiolipin backbone [mitochondrial membrane] + 0.763239 C16:1 chain [cytoplasm] + 0.282467 C18:1 chain [cytoplasm] | several | - | - | -
r_4116: cardiolipin (1-18:0, 2-16:1, 3-16:0, 4-16:1) [mitochondrial membrane] SLIME rxn | cardiolipin (1-18:0, 2-16:1, 3-16:0, 4-16:1) [mitochondrial membrane] => 1.37991 cardiolipin backbone [mitochondrial membrane] + 0.256429 C16:0 chain [cytoplasm] + 0.508826 C16:1 chain [cytoplasm] + 0.284483 C18:0 chain [cytoplasm] | several | - | - | -
r_4117: cardiolipin (1-18:0, 2-16:1, 3-16:1, 4-16:1) [mitochondrial membrane] SLIME rxn | cardiolipin (1-18:0, 2-16:1, 3-16:1, 4-16:1) [mitochondrial membrane] => 1.37587 cardiolipin backbone [mitochondrial membrane] + 0.763239 C16:1 chain [cytoplasm] + 0.284483 C18:0 chain [cytoplasm] | several | - | - | -
r_4118: cardiolipin (1-18:0, 2-16:1, 3-18:0, 4-16:1) [mitochondrial membrane] SLIME rxn | cardiolipin (1-18:0, 2-16:1, 3-18:0, 4-16:1) [mitochondrial membrane] => 1.40796 cardiolipin backbone [mitochondrial membrane] + 0.508826 C16:1 chain [cytoplasm] + 0.568965 C18:0 chain [cytoplasm] | several | - | - | -
r_4119: cardiolipin (1-18:0, 2-16:1, 3-18:1, 4-16:1) [mitochondrial membrane] SLIME rxn | cardiolipin (1-18:0, 2-16:1, 3-18:1, 4-16:1) [mitochondrial membrane] => 1.40393 cardiolipin backbone [mitochondrial membrane] + 0.508826 C16:1 chain [cytoplasm] + 0.284483 C18:0 chain [cytoplasm] + 0.282467 C18:1 chain [cytoplasm] | several | - | - | -
r_4120: cardiolipin (1-18:0, 2-16:1, 3-16:0, 4-18:1) [mitochondrial membrane] SLIME rxn | cardiolipin (1-18:0, 2-16:1, 3-16:0, 4-18:1) [mitochondrial membrane] => 1.40796 cardiolipin backbone [mitochondrial membrane] + 0.256429 C16:0 chain [cytoplasm] + 0.254413 C16:1 chain [cytoplasm] + 0.284483 C18:0 chain [cytoplasm] + 0.282467 C18:1 chain [cytoplasm] | several | - | - | -
r_4121: cardiolipin (1-18:0, 2-16:1, 3-16:1, 4-18:1) [mitochondrial membrane] SLIME rxn | cardiolipin (1-18:0, 2-16:1, 3-16:1, 4-18:1) [mitochondrial membrane] => 1.40393 cardiolipin backbone [mitochondrial membrane] + 0.508826 C16:1 chain [cytoplasm] + 0.284483 C18:0 chain [cytoplasm] + 0.282467 C18:1 chain [cytoplasm] | several | - | - | -
r_4122: cardiolipin (1-18:1, 2-16:1, 3-16:0, 4-16:1) [mitochondrial membrane] SLIME rxn | cardiolipin (1-18:1, 2-16:1, 3-16:0, 4-16:1) [mitochondrial membrane] => 1.37789 cardiolipin backbone [mitochondrial membrane] + 0.256429 C16:0 chain [cytoplasm] + 0.508826 C16:1 chain [cytoplasm] + 0.282467 C18:1 chain [cytoplasm] | several | - | - | -
r_4123: cardiolipin (1-18:1, 2-16:1, 3-16:1, 4-16:1) [mitochondrial membrane] SLIME rxn | cardiolipin (1-18:1, 2-16:1, 3-16:1, 4-16:1) [mitochondrial membrane] => 1.37386 cardiolipin backbone [mitochondrial membrane] + 0.763239 C16:1 chain [cytoplasm] + 0.282467 C18:1 chain [cytoplasm] | several | - | - | -
r_4124: cardiolipin (1-18:1, 2-16:1, 3-18:0, 4-16:1) [mitochondrial membrane] SLIME rxn | cardiolipin (1-18:1, 2-16:1, 3-18:0, 4-16:1) [mitochondrial membrane] => 1.40594 cardiolipin backbone [mitochondrial membrane] + 0.508826 C16:1 chain [cytoplasm] + 0.284483 C18:0 chain [cytoplasm] + 0.282467 C18:1 chain [cytoplasm] | several | - | - | -
r_4125: cardiolipin (1-18:1, 2-16:1, 3-18:1, 4-16:1) [mitochondrial membrane] SLIME rxn | cardiolipin (1-18:1, 2-16:1, 3-18:1, 4-16:1) [mitochondrial membrane] => 1.40191 cardiolipin backbone [mitochondrial membrane] + 0.508826 C16:1 chain [cytoplasm] + 0.564934 C18:1 chain [cytoplasm] | several | - | - | -
r_4126: cardiolipin (1-18:1, 2-16:1, 3-16:0, 4-18:1) [mitochondrial membrane] SLIME rxn | cardiolipin (1-18:1, 2-16:1, 3-16:0, 4-18:1) [mitochondrial membrane] => 1.40594 cardiolipin backbone [mitochondrial membrane] + 0.256429 C16:0 chain [cytoplasm] + 0.254413 C16:1 chain [cytoplasm] + 0.564934 C18:1 chain [cytoplasm] | several | - | - | -
r_4127: cardiolipin (1-18:1, 2-16:1, 3-16:1, 4-18:1) [mitochondrial membrane] SLIME rxn | cardiolipin (1-18:1, 2-16:1, 3-16:1, 4-18:1) [mitochondrial membrane] => 1.40191 cardiolipin backbone [mitochondrial membrane] + 0.508826 C16:1 chain [cytoplasm] + 0.564934 C18:1 chain [cytoplasm] | several | - | - | -
r_4128: cardiolipin (1-16:0, 2-18:1, 3-16:0, 4-16:1) [mitochondrial membrane] SLIME rxn | cardiolipin (1-16:0, 2-18:1, 3-16:0, 4-16:1) [mitochondrial membrane] => 1.37991 cardiolipin backbone [mitochondrial membrane] + 0.512858 C16:0 chain [cytoplasm] + 0.254413 C16:1 chain [cytoplasm] + 0.282467 C18:1 chain [cytoplasm] | several | - | - | -
r_4129: cardiolipin (1-16:0, 2-18:1, 3-16:1, 4-16:1) [mitochondrial membrane] SLIME rxn | cardiolipin (1-16:0, 2-18:1, 3-16:1, 4-16:1) [mitochondrial membrane] => 1.37587 cardiolipin backbone [mitochondrial membrane] + 0.256429 C16:0 chain [cytoplasm] + 0.508826 C16:1 chain [cytoplasm] + 0.282467 C18:1 chain [cytoplasm] | several | - | - | -
r_4130: cardiolipin (1-16:0, 2-18:1, 3-18:0, 4-16:1) [mitochondrial membrane] SLIME rxn | cardiolipin (1-16:0, 2-18:1, 3-18:0, 4-16:1) [mitochondrial membrane] => 1.40796 cardiolipin backbone [mitochondrial membrane] + 0.256429 C16:0 chain [cytoplasm] + 0.254413 C16:1 chain [cytoplasm] + 0.284483 C18:0 chain [cytoplasm] + 0.282467 C18:1 chain [cytoplasm] | several | - | - | -
r_4131: cardiolipin (1-16:0, 2-18:1, 3-18:1, 4-16:1) [mitochondrial membrane] SLIME rxn | cardiolipin (1-16:0, 2-18:1, 3-18:1, 4-16:1) [mitochondrial membrane] => 1.40393 cardiolipin backbone [mitochondrial membrane] + 0.256429 C16:0 chain [cytoplasm] + 0.254413 C16:1 chain [cytoplasm] + 0.564934 C18:1 chain [cytoplasm] | several | - | - | -
r_4132: cardiolipin (1-16:0, 2-18:1, 3-16:0, 4-18:1) [mitochondrial membrane] SLIME rxn | cardiolipin (1-16:0, 2-18:1, 3-16:0, 4-18:1) [mitochondrial membrane] => 1.40796 cardiolipin backbone [mitochondrial membrane] + 0.512858 C16:0 chain [cytoplasm] + 0.564934 C18:1 chain [cytoplasm] | several | - | - | -
r_4133: cardiolipin (1-16:0, 2-18:1, 3-16:1, 4-18:1) [mitochondrial membrane] SLIME rxn | cardiolipin (1-16:0, 2-18:1, 3-16:1, 4-18:1) [mitochondrial membrane] => 1.40393 cardiolipin backbone [mitochondrial membrane] + 0.256429 C16:0 chain [cytoplasm] + 0.254413 C16:1 chain [cytoplasm] + 0.564934 C18:1 chain [cytoplasm] | several | - | - | -
r_4134: cardiolipin (1-16:1, 2-18:1, 3-16:0, 4-16:1) [mitochondrial membrane] SLIME rxn | cardiolipin (1-16:1, 2-18:1, 3-16:0, 4-16:1) [mitochondrial membrane] => 1.37789 cardiolipin backbone [mitochondrial membrane] + 0.256429 C16:0 chain [cytoplasm] + 0.508826 C16:1 chain [cytoplasm] + 0.282467 C18:1 chain [cytoplasm] | several | - | - | -
r_4135: cardiolipin (1-16:1, 2-18:1, 3-16:1, 4-16:1) [mitochondrial membrane] SLIME rxn | cardiolipin (1-16:1, 2-18:1, 3-16:1, 4-16:1) [mitochondrial membrane] => 1.37386 cardiolipin backbone [mitochondrial membrane] + 0.763239 C16:1 chain [cytoplasm] + 0.282467 C18:1 chain [cytoplasm] | several | - | - | -
r_4136: cardiolipin (1-16:1, 2-18:1, 3-18:0, 4-16:1) [mitochondrial membrane] SLIME rxn | cardiolipin (1-16:1, 2-18:1, 3-18:0, 4-16:1) [mitochondrial membrane] => 1.40594 cardiolipin backbone [mitochondrial membrane] + 0.508826 C16:1 chain [cytoplasm] + 0.284483 C18:0 chain [cytoplasm] + 0.282467 C18:1 chain [cytoplasm] | several | - | - | -
r_4137: cardiolipin (1-16:1, 2-18:1, 3-18:1, 4-16:1) [mitochondrial membrane] SLIME rxn | cardiolipin (1-16:1, 2-18:1, 3-18:1, 4-16:1) [mitochondrial membrane] => 1.40191 cardiolipin backbone [mitochondrial membrane] + 0.508826 C16:1 chain [cytoplasm] + 0.564934 C18:1 chain [cytoplasm] | several | - | - | -
r_4138: cardiolipin (1-16:1, 2-18:1, 3-16:0, 4-18:1) [mitochondrial membrane] SLIME rxn | cardiolipin (1-16:1, 2-18:1, 3-16:0, 4-18:1) [mitochondrial membrane] => 1.40594 cardiolipin backbone [mitochondrial membrane] + 0.256429 C16:0 chain [cytoplasm] + 0.254413 C16:1 chain [cytoplasm] + 0.564934 C18:1 chain [cytoplasm] | several | - | - | -
r_4139: cardiolipin (1-16:1, 2-18:1, 3-16:1, 4-18:1) [mitochondrial membrane] SLIME rxn | cardiolipin (1-16:1, 2-18:1, 3-16:1, 4-18:1) [mitochondrial membrane] => 1.40191 cardiolipin backbone [mitochondrial membrane] + 0.508826 C16:1 chain [cytoplasm] + 0.564934 C18:1 chain [cytoplasm] | several | - | - | -
r_4140: cardiolipin (1-18:1, 2-18:1, 3-16:0, 4-16:1) [mitochondrial membrane] SLIME rxn | cardiolipin (1-18:1, 2-18:1, 3-16:0, 4-16:1) [mitochondrial membrane] => 1.40594 cardiolipin backbone [mitochondrial membrane] + 0.256429 C16:0 chain [cytoplasm] + 0.254413 C16:1 chain [cytoplasm] + 0.564934 C18:1 chain [cytoplasm] | several | - | - | -
r_4141: cardiolipin (1-18:1, 2-18:1, 3-16:1, 4-16:1) [mitochondrial membrane] SLIME rxn | cardiolipin (1-18:1, 2-18:1, 3-16:1, 4-16:1) [mitochondrial membrane] => 1.40191 cardiolipin backbone [mitochondrial membrane] + 0.508826 C16:1 chain [cytoplasm] + 0.564934 C18:1 chain [cytoplasm] | several | - | - | -
r_4142: cardiolipin (1-18:1, 2-18:1, 3-18:0, 4-16:1) [mitochondrial membrane] SLIME rxn | cardiolipin (1-18:1, 2-18:1, 3-18:0, 4-16:1) [mitochondrial membrane] => 1.434 cardiolipin backbone [mitochondrial membrane] + 0.254413 C16:1 chain [cytoplasm] + 0.284483 C18:0 chain [cytoplasm] + 0.564934 C18:1 chain [cytoplasm] | several | - | - | -
r_4143: cardiolipin (1-18:1, 2-18:1, 3-18:1, 4-16:1) [mitochondrial membrane] SLIME rxn | cardiolipin (1-18:1, 2-18:1, 3-18:1, 4-16:1) [mitochondrial membrane] => 1.42997 cardiolipin backbone [mitochondrial membrane] + 0.254413 C16:1 chain [cytoplasm] + 0.8474 C18:1 chain [cytoplasm] | several | - | - | -
r_4144: cardiolipin (1-18:1, 2-18:1, 3-16:0, 4-18:1) [mitochondrial membrane] SLIME rxn | cardiolipin (1-18:1, 2-18:1, 3-16:0, 4-18:1) [mitochondrial membrane] => 1.434 cardiolipin backbone [mitochondrial membrane] + 0.256429 C16:0 chain [cytoplasm] + 0.8474 C18:1 chain [cytoplasm] | several | - | - | -
r_4145: cardiolipin (1-18:1, 2-18:1, 3-16:1, 4-18:1) [mitochondrial membrane] SLIME rxn | cardiolipin (1-18:1, 2-18:1, 3-16:1, 4-18:1) [mitochondrial membrane] => 1.42997 cardiolipin backbone [mitochondrial membrane] + 0.254413 C16:1 chain [cytoplasm] + 0.8474 C18:1 chain [cytoplasm] | several | - | - | -
r_4146: cardiolipin (1-16:0, 2-16:1, 3-18:1, 4-18:1) [mitochondrial membrane] SLIME rxn | cardiolipin (1-16:0, 2-16:1, 3-18:1, 4-18:1) [mitochondrial membrane] => 1.40393 cardiolipin backbone [mitochondrial membrane] + 0.256429 C16:0 chain [cytoplasm] + 0.254413 C16:1 chain [cytoplasm] + 0.564934 C18:1 chain [cytoplasm] | several | - | - | -
r_4147: cardiolipin (1-16:1, 2-16:1, 3-18:1, 4-18:1) [mitochondrial membrane] SLIME rxn | cardiolipin (1-16:1, 2-16:1, 3-18:1, 4-18:1) [mitochondrial membrane] => 1.40191 cardiolipin backbone [mitochondrial membrane] + 0.508826 C16:1 chain [cytoplasm] + 0.564934 C18:1 chain [cytoplasm] | several | - | - | -
r_4148: cardiolipin (1-18:0, 2-16:1, 3-18:1, 4-18:1) [mitochondrial membrane] SLIME rxn | cardiolipin (1-18:0, 2-16:1, 3-18:1, 4-18:1) [mitochondrial membrane] => 1.43198 cardiolipin backbone [mitochondrial membrane] + 0.254413 C16:1 chain [cytoplasm] + 0.284483 C18:0 chain [cytoplasm] + 0.564934 C18:1 chain [cytoplasm] | several | - | - | -
r_4149: cardiolipin (1-18:1, 2-16:1, 3-18:1, 4-18:1) [mitochondrial membrane] SLIME rxn | cardiolipin (1-18:1, 2-16:1, 3-18:1, 4-18:1) [mitochondrial membrane] => 1.42997 cardiolipin backbone [mitochondrial membrane] + 0.254413 C16:1 chain [cytoplasm] + 0.8474 C18:1 chain [cytoplasm] | several | - | - | -
r_4150: cardiolipin (1-16:0, 2-18:1, 3-18:1, 4-18:1) [mitochondrial membrane] SLIME rxn | cardiolipin (1-16:0, 2-18:1, 3-18:1, 4-18:1) [mitochondrial membrane] => 1.43198 cardiolipin backbone [mitochondrial membrane] + 0.256429 C16:0 chain [cytoplasm] + 0.8474 C18:1 chain [cytoplasm] | several | - | - | -
r_4151: cardiolipin (1-16:1, 2-18:1, 3-18:1, 4-18:1) [mitochondrial membrane] SLIME rxn | cardiolipin (1-16:1, 2-18:1, 3-18:1, 4-18:1) [mitochondrial membrane] => 1.42997 cardiolipin backbone [mitochondrial membrane] + 0.254413 C16:1 chain [cytoplasm] + 0.8474 C18:1 chain [cytoplasm] | several | - | - | -
r_4205: 5-oxo-L-proline amidohydrolase (ATP-hydrolysing) | ATP + 2 H2O + 5-oxo-L-proline => ADP + H+ + L-glutamate + phosphate | cytoplasm | 3.5.2.9 | ZYRO0G00330g or ZYRO0G00330g | -
r_4222: ATP:alpha-D-galactose 1-phosphotransferase | ATP + alpha-D-Galactose => ADP + alpha-D-galactose 1-phosphate + H+ | cytoplasm | - | ZYRO0A04136g | -
r_4245: 2-O-(6-phospho-alpha-D-mannosyl)-D-glycerate 6-phosphomannohydrolase | H2O + 2-O-(6-phospho-alpha-D-mannosyl)-D-glycerate => D-mannose 6-phosphate + D-Glycerate | vacuole | 3.2.1.24 | C5DPD6_ZYGRC | -
r_4620_REV: D-mannose 6-phosphate transport (reversible) | D-mannose 6-phosphate [vacuole] => D-mannose 6-phosphate [cytoplasm] | several | - | - | -
r_4620: D-mannose 6-phosphate transport | D-mannose 6-phosphate [cytoplasm] => D-mannose 6-phosphate [vacuole] | several | - | - | -
r_4456_REV: Mannose 6-phosphate transport via diffusion (extracellular to periplasm) (reversible) | D-mannose 6-phosphate [cytoplasm] => D-mannose 6-phosphate [extracellular] | several | - | - | -
r_4456: Mannose 6-phosphate transport via diffusion (extracellular to periplasm) | D-mannose 6-phosphate [extracellular] => D-mannose 6-phosphate [cytoplasm] | several | - | - | -
r_4246: Alpha-mannosidase (EC 3.2.1.24) (Alpha-D-mannoside mannohydrolase) | H2O + alpha-D-mannoside => alpha-D-mannopyranose + non glycosylated sugar acceptor | vacuole | 3.2.1.24 | C5DPD6_ZYGRC | -
r_4254: nitric oxide, NADPH2:oxygen oxidoreductase | NADH + 2 oxygen + 2 nitric oxide => H+ + NAD + 2 nitrate | cytoplasm | 1.14.12.17 | C5DS97_ZYGRC | -
r_5208: nitrate transport via diffusion (extracellular to periplasm) | nitrate [cytoplasm] => nitrate [extracellular] | several | - | - | -
r_5208_REV: nitrate transport via diffusion (extracellular to periplasm) (reversible) | nitrate [extracellular] => nitrate [cytoplasm] | several | - | - | -
r_4255: Flavohemoprotein (EC 1.14.12.17) (Flavohemoglobin) (Hemoglobin-like protein) (Nitric oxide dioxygenase) (NO oxygenase) (NOD) | NADPH + 2 oxygen + 2 nitric oxide => H+ + NADP(+) + 2 nitrate | cytoplasm | 1.14.12.17 | C5DS97_ZYGRC | -
r_4256: Putative lipoate-protein ligase A (EC 6.3.1.20) (Altered inheritance rate of mitochondria protein 22) | ATP + H+ + (R)-Lipoate => diphosphate + Lipoyl-AMP | cytoplasm | 6.3.1.20 | C5DRJ5_ZYGRC | -
r_4258: [lipoyl-carrier protein]-L-lysine:lipoate ligase (AMP-forming) | ATP + (R)-Lipoate + Apoprotein => AMP + diphosphate + Protein N6-(lipoyl)lysine | cytoplasm | 6.3.1.20 | C5DRJ5_ZYGRC | -
r_4278: diphthine:ammonia ligase (AMP-forming) | ammonium + ATP + Peptide diphthine => AMP + diphosphate + H+ + Peptide diphthamide | cytoplasm | 6.3.1.14 | C5DYL5_ZYGRC | -
r_4325: Iron sulfur cluster assembly protein 2, mitochondrial (Iron sulfur cluster scaffold protein 2) | S-sulfanyl-[L-cysteine desulfurase] + [disordered-form [Fe-S] cluster scaffold protein] => S-sulfanyl-[cysteine desulfurase]-[disordered-form scaffold protein] complex | mitochondrion | - | C5DXP4_ZYGRC | -
r_4400: Maltodextrin glucosidase (maltotriose) | H2O + alpha-maltotriose => D-glucose + maltose | extracellular | 3.2.1.20 | - | -
r_4460: Pyrophosphate transport in via proton symport | 2 H+ [extracellular] + diphosphate [extracellular] => diphosphate [cytoplasm] + 2 H+ [cytoplasm] | several | - | - | -
r_4463: AMP transport in/out via proton symport | H+ [extracellular] + AMP [extracellular] => AMP [cytoplasm] + H+ [cytoplasm] | several | - | - | -
r_4466: CMP transport in/out via proton symport | H+ [extracellular] + CMP [extracellular] => CMP [cytoplasm] + H+ [cytoplasm] | several | - | - | -
r_4568: R06790 | H+ + phenylacetic acid => 4-hydroxyphenyl acetate | cytoplasm | - | - | -
r_4577: Dihydroxy-acid dehydratase, mitochondrial | 3-methyl-2-oxobutanoate => 3-hydroxy-3-methyl-2-oxobutanoate | cytoplasm | - | - | -
r_4578: Ketol-acid reductoisomerase, mitochondrial | NADPH + 2-acetyllactic acid => H+ + NADP(+) + 3-hydroxy-3-methyl-2-oxobutanoate | cytoplasm | - | - | -
r_4586: stachyose synthase | sucrose + stachyose => 2 raffinose | cytoplasm | 2.4.1.- | - | -
r_4607: phosphate transport | phosphate [cytoplasm] => phosphate [Golgi] | several | - | - | -
r_4609: UDP transport | UDP [cytoplasm] => UDP [Golgi] | several | - | - | -
r_4610: UDP transport | UDP [cytoplasm] => UDP [nucleus] | several | - | - | -
r_4619: ATP transport | ATP [cytoplasm] + ADP [vacuole] => ADP [cytoplasm] + ATP [vacuole] | several | 2.7.4.6 | - | -
r_4624: ATP transport | ATP [cytoplasm] + ADP [endoplasmic reticulum membrane] => ADP [cytoplasm] + ATP [endoplasmic reticulum membrane] | several | 2.7.4.6 | - | -
r_4664: Agmatine amidinohydrolase | H2O + agmatine => putrescine + urea | cytoplasm | 3.5.3.11 | ZYRO0A03080g or ZYRO0G05610g | -
r_1250: putrescine excretion | putrescine [cytoplasm] => putrescine [extracellular] | several | - | C5E176_ZYGRC | - Closed in the default model.
r_1251: putrescine transport | H+ [cytoplasm] + putrescine [extracellular] => H+ [extracellular] + putrescine [cytoplasm] | several | - | C5DQK1_ZYGRC | -
r_1252: putrescine transport | H+ [vacuole] + putrescine [cytoplasm] => H+ [cytoplasm] + putrescine [vacuole] | several | - | C5DQK1_ZYGRC | -
r_1252_REV: putrescine transport (reversible) | H+ [cytoplasm] + putrescine [vacuole] => H+ [vacuole] + putrescine [cytoplasm] | several | - | C5DQK1_ZYGRC | -
r_1251_REV: putrescine transport (reversible) | H+ [extracellular] + putrescine [cytoplasm] => H+ [cytoplasm] + putrescine [extracellular] | several | - | C5DQK1_ZYGRC | -
r_4210: urea hydro-lyase (cyanamide-forming) | urea => H2O + Cyanamide | cytoplasm | 4.2.1.69 | C5E1P3_ZYGRC | -
r_4210_REV: urea hydro-lyase (cyanamide-forming) (reversible) | H2O + Cyanamide => urea | cytoplasm | 4.2.1.69 | C5E1P3_ZYGRC | -
r_1273_REV: urea transport (reversible) | 2 H+ [cytoplasm] + urea [cytoplasm] => 2 H+ [extracellular] + urea [extracellular] | several | - | Zygosaccharomyces_rouxii@Seq_4495 | -
r_1273: urea transport | 2 H+ [extracellular] + urea [extracellular] => 2 H+ [cytoplasm] + urea [cytoplasm] | several | - | Zygosaccharomyces_rouxii@Seq_4495 | -
r_4681: Estrone 3-sulfate sulfohydrolase | H2O + estrone 3-sulfate => H+ + sulphate + estrone | cytoplasm | 3.1.6.1, 3.1.6.2 | ZYRO0G03476g | -
r_4845: D-Aspartate:oxygen oxidoreductase (deaminating) | H2O + oxygen + D-aspartate => ammonium + hydrogen peroxide + oxaloacetate | cytoplasm | 1.4.3.1, 1.4.3.15 | ZYRO0A12804g | -
r_4939: 4-Guanidinobutanoate amidinohydrolase | 4-guanidinobutanoic acid + H2O => gamma-aminobutyrate + urea | cytoplasm | 3.5.3.7 | ZYRO0A03080g or ZYRO0G05610g | -
r_4950: MNXR100447 | ATP [cytoplasm] + glutathione [extracellular] + H2O [cytoplasm] => ADP [cytoplasm] + glutathione [cytoplasm] + H+ [cytoplasm] + phosphate [cytoplasm] | several | - | C5DZ84_ZYGRC | -
r_4954: R06758 | oxygen + 3-dimethylallyl-4-hydroxyphenylpyruvate => CO2 + 3-Dimethylallyl-4-hydroxymandelic acid | cytoplasm | - | ZYRO0B00220g | -
r_0236: C-3 sterol keto reductase (4-methylzymosterol) | 3-dehydro-4-methylzymosterol + H+ + NADPH => 4alpha-methylzymosterol + NADP(+) | cytoplasm | 1.1.1.270 | C5DVG5_ZYGRC | -
r_0237: C-3 sterol keto reductase (zymosterol) | H+ + NADPH + zymosterol intermediate 2 => NADP(+) + zymosterol | cytoplasm | 1.1.1.270 | C5DVG5_ZYGRC | -
r_3553: zymosterol transport, cytoplasm-ER membrane | zymosterol [cytoplasm] => zymosterol [endoplasmic reticulum membrane] | several | - | - | -
r_3720: zymosterol transport, ER membrane-lipid particle | zymosterol [endoplasmic reticulum membrane] => zymosterol [lipid particle] | several | - | - | -
r_3720_REV: zymosterol transport, ER membrane-lipid particle (reversible) | zymosterol [lipid particle] => zymosterol [endoplasmic reticulum membrane] | several | - | - | -
r_3553_REV: zymosterol transport, cytoplasm-ER membrane (reversible) | zymosterol [endoplasmic reticulum membrane] => zymosterol [cytoplasm] | several | - | - | -
r_2107_REV: zymosterol transport (reversible) | zymosterol [cytoplasm] => zymosterol [cell envelope] | several | - | ZYRO0D11880g or C5DXZ0_ZYGRC or ZYRO0D17710g or ZYRO0B14762g or C5DXZ0_ZYGRC or ZYRO0A04114g | -
r_2107: zymosterol transport | zymosterol [cell envelope] => zymosterol [cytoplasm] | several | - | ZYRO0D11880g or C5DXZ0_ZYGRC or ZYRO0D17710g or ZYRO0B14762g or C5DXZ0_ZYGRC or ZYRO0A04114g | -
r_1278_REV: zymosterol transport (reversible) | zymosterol [cell envelope] => zymosterol [extracellular] | several | - | ZYRO0D11880g or C5DXZ0_ZYGRC or ZYRO0D17710g or ZYRO0B14762g or C5DXZ0_ZYGRC or ZYRO0A04114g | -
r_1278: zymosterol transport | zymosterol [extracellular] => zymosterol [cell envelope] | several | - | ZYRO0D11880g or C5DXZ0_ZYGRC or ZYRO0D17710g or ZYRO0B14762g or C5DXZ0_ZYGRC or ZYRO0A04114g | -
r_0965: riboflavin kinase | ATP + riboflavin => ADP + FMN + H+ | cytoplasm | 2.7.1.26 | C5DQB6_ZYGRC | -
r_5196: MNXR115392 | H2O + inulin => 2 D-fructose | extracellular | 3.2.1.7 | C5DS29_ZYGRC | -
r_5209: nitrite transport via diffusion (extracellular to periplasm) | Nitrite [extracellular] => Nitrite [cytoplasm] | several | - | - | -
r_1277: water diffusion | H2O [extracellular] => H2O [cytoplasm] | several | - | - | -
r_1110_REV: ADP/ATP transporter (reversible) | ADP [mitochondrion] + ATP [cytoplasm] => ADP [cytoplasm] + ATP [mitochondrion] | several | - | C5E0I7_ZYGRC or C5E3Z2_ZYGRC | -
r_1115_REV: ammonia transport (reversible) | ammonium [cytoplasm] => ammonium [extracellular] | several | - | C5DQR7_ZYGRC or C5DQZ9_ZYGRC or C5DZK9_ZYGRC | -
r_1244_REV: phosphate transport (reversible) | H+ [cytoplasm] + phosphate [cytoplasm] => H+ [extracellular] + phosphate [extracellular] | several | - | C5DVS3_ZYGRC or C5DP70_ZYGRC or C5DUM3_ZYGRC | -
r_1258_REV: sodium proton antiporter (reversible) | H+ [cytoplasm] + sodium [extracellular] => H+ [extracellular] + sodium [cytoplasm] | several | - | ZYRO0D14102g or C5DYK7_ZYGRC or C5DWC6_ZYGRC | -
r_1644_REV: ADP transport (reversible) | ADP [nucleus] => ADP [cytoplasm] | several | - | - | -
r_1645_REV: ADP transport (reversible) | ADP [endoplasmic reticulum] => ADP [cytoplasm] | several | - | - | -
r_1656_REV: AMP transport (reversible) | AMP [cytoplasm] => AMP [nucleus] | several | - | - | -
r_1660_REV: ATP diffusion (reversible) | ATP [nucleus] => ATP [cytoplasm] | several | - | - | -
r_1661_REV: ATP transport (reversible) | ATP [endoplasmic reticulum] => ATP [cytoplasm] | several | - | - | -
r_1691_REV: CO2 transport (reversible) | CO2 [endoplasmic reticulum] => CO2 [cytoplasm] | several | - | - | -
r_1694_REV: CO2 transport (reversible) | CO2 [cytoplasm] => CO2 [nucleus] | several | - | - | -
r_1695_REV: CO2 transport (reversible) | CO2 [peroxisome] => CO2 [cytoplasm] | several | - | - | -
r_1696_REV: CO2 transport (reversible) | CO2 [mitochondrion] => CO2 [cytoplasm] | several | - | - | -
r_1697_REV: CO2 transport (reversible) | CO2 [extracellular] => CO2 [cytoplasm] | several | - | - | -
r_1698_REV: coenzyme A transport (reversible) | CoA [endoplasmic reticulum] => CoA [cytoplasm] | several | - | - | -
r_1699_REV: coenzyme A transport (reversible) | CoA [nucleus] => CoA [cytoplasm] | several | - | - | -
r_1700_REV: coenzyme A transport (reversible) | CoA [cytoplasm] => CoA [peroxisome] | several | - | - | -
r_1747_REV: diphosphate transport (reversible) | diphosphate [peroxisome] => diphosphate [cytoplasm] | several | - | - | -
r_1801_REV: GDP transport (reversible) | GDP [cytoplasm] => GDP [Golgi] | several | - | - | -
r_1802_REV: GDP transport (reversible) | GDP [nucleus] => GDP [cytoplasm] | several | - | - | -
r_1825_REV: H+ diffusion (reversible) | H+ [endoplasmic reticulum] => H+ [cytoplasm] | several | - | - | -
r_1826_REV: H+ diffusion (reversible) | H+ [Golgi] => H+ [cytoplasm] | several | - | - | -
r_1827_REV: H+ diffusion (reversible) | H+ [lipid particle] => H+ [cytoplasm] | several | - | - | -
r_1829_REV: H+ diffusion (reversible) | H+ [nucleus] => H+ [cytoplasm] | several | - | - | -
r_1830_REV: H+ diffusion (reversible) | H+ [peroxisome] => H+ [cytoplasm] | several | - | - | -
r_1831_REV: H+ diffusion (reversible) | H+ [vacuole] => H+ [cytoplasm] | several | - | - | -
r_1839_REV: hydrogen peroxide transport (reversible) | hydrogen peroxide [nucleus] => hydrogen peroxide [cytoplasm] | several | - | - | -
r_1964_REV: NADPH transport (reversible) | NADPH [endoplasmic reticulum] => NADPH [cytoplasm] | several | - | - | -
r_1965_REV: NH3 transport (reversible) | ammonium [mitochondrion] => ammonium [cytoplasm] | several | - | - | -
r_1977_REV: O2 transport (reversible) | oxygen [endoplasmic reticulum] => oxygen [cytoplasm] | several | - | - | -
r_1978_REV: O2 transport (reversible) | oxygen [mitochondrion] => oxygen [cytoplasm] | several | - | - | -
r_1979_REV: O2 transport (reversible) | oxygen [cytoplasm] => oxygen [extracellular] | several | - | - | -
r_1980_REV: O2 transport (reversible) | oxygen [peroxisome] => oxygen [cytoplasm] | several | - | - | -
r_2008_REV: phosphate transport (reversible) | phosphate [vacuole] => phosphate [cytoplasm] | several | - | C5DVS3_ZYGRC or C5DUM3_ZYGRC | -
r_2032_REV: pyrophosphate transport (reversible) | diphosphate [mitochondrion] => diphosphate [cytoplasm] | several | - | - | -
r_2095_REV: water diffusion (reversible) | H2O [Golgi] => H2O [cytoplasm] | several | - | - | -
r_2096_REV: water diffusion (reversible) | H2O [mitochondrion] => H2O [cytoplasm] | several | - | - | -
r_2097_REV: water diffusion (reversible) | H2O [nucleus] => H2O [cytoplasm] | several | - | - | -
r_2098_REV: water diffusion (reversible) | H2O [peroxisome] => H2O [cytoplasm] | several | - | - | -
r_2099_REV: water diffusion (reversible) | H2O [vacuole] => H2O [cytoplasm] | several | - | - | -
r_2125_REV: coenzyme A: cytoplasm to LP (reversible) | CoA [lipid particle] => CoA [cytoplasm] | several | - | - | -
r_3525_REV: H+ transport, cytoplasm-ER membrane (reversible) | H+ [endoplasmic reticulum membrane] => H+ [cytoplasm] | several | - | - | -
r_3527_REV: CO2 transport, cytoplasm-ER membrane (reversible) | CO2 [endoplasmic reticulum membrane] => CO2 [cytoplasm] | several | - | - | -
r_3528_REV: coenzyme A transport, cytoplasm-ER membrane (reversible) | CoA [endoplasmic reticulum membrane] => CoA [cytoplasm] | several | - | - | -
r_3529_REV: NADPH transport, cytoplasm-ER membrane (reversible) | NADPH [endoplasmic reticulum membrane] => NADPH [cytoplasm] | several | - | - | -
r_3531_REV: O2 transport, cytoplasm-ER membrane (reversible) | oxygen [endoplasmic reticulum membrane] => oxygen [cytoplasm] | several | - | - | -
r_3532_REV: NADH transport, cytoplasm-ER membrane (reversible) | NADH [endoplasmic reticulum membrane] => NADH [cytoplasm] | several | - | - | -
r_3533_REV: NAD transport, cytoplasm-ER membrane (reversible) | NAD [endoplasmic reticulum membrane] => NAD [cytoplasm] | several | - | - | -
r_3536_REV: diphosphate transport, cytoplasm-ER membrane (reversible) | diphosphate [endoplasmic reticulum membrane] => diphosphate [cytoplasm] | several | - | - | -
r_3537_REV: phosphate transport, cytoplasm-ER membrane (reversible) | phosphate [endoplasmic reticulum membrane] => phosphate [cytoplasm] | several | - | - | -
r_3540_REV: CMP transport, cytoplasm-ER membrane (reversible) | CMP [endoplasmic reticulum membrane] => CMP [cytoplasm] | several | - | - | -
r_3543_REV: ATP transport, cytoplasm-ER membrane (reversible) | ATP [endoplasmic reticulum membrane] => ATP [cytoplasm] | several | - | - | -
r_3544_REV: AMP transport, cytoplasm-ER membrane (reversible) | AMP [endoplasmic reticulum membrane] => AMP [cytoplasm] | several | - | - | -
r_3583_REV: NADPH transport, cytoplasm-lipid particle (reversible) | NADPH [lipid particle] => NADPH [cytoplasm] | several | - | - | -
r_3585_REV: ATP transport, cytoplasm-lipid particle (reversible) | ATP [lipid particle] => ATP [cytoplasm] | several | - | - | -
r_3586_REV: AMP transport, cytoplasm-lipid particle (reversible) | AMP [lipid particle] => AMP [cytoplasm] | several | - | - | -
r_3587_REV: diphosphate transport, cytoplasm-lipid particle (reversible) | diphosphate [lipid particle] => diphosphate [cytoplasm] | several | - | - | -
r_3596_REV: H2O transport, cytoplasm-lipid particle (reversible) | H2O [lipid particle] => H2O [cytoplasm] | several | - | - | -
r_3601_REV: ATP transport, cytoplasm-cell envelope (reversible) | ATP [cell envelope] => ATP [cytoplasm] | several | - | - | -
r_3602_REV: ADP transport, cytoplasm-cell envelope (reversible) | ADP [cell envelope] => ADP [cytoplasm] | several | - | - | -